Pathway: Lysosome - Agromyces aureus
KEGG pathway agy04142
Organism: Agromyces aureus (Prokaryotes > Bacteria > Actinomycetota > Agromyces)
Genes are placed on KEGG's reference pathway by orthology. The organism may not use every step.
Class: Cellular Processes > Transport and catabolism

Lysosomes are membrane-delimited organelles in animal cells serving as the cell's main digestive compartment to which all sorts of macromolecules are delivered for degradation. They contain more than 40 hydrolases in an acidic environment (pH of about 5). After synthesis in the ER, lysosomal enzymes are decorated with mannose-6-phosphate residues, which are recognized by mannose-6-phosphate receptors in the trans-Golgi network. They are packaged into clathrin-coated vesicles and are transported to late endosomes. Substances for digestion are acquired by the lysosomes via a series of processes including endocytosis, phagocytosis, and autophagy.

## Genes
* ATC03_00315: sulfatase-modifying factor 1 [K13444; EC 1.8.3.7]
* ATC03_06660: hypothetical protein [K24915]
* ATC03_09930: hypothetical protein [K24915]
* ATC03_05045: hypothetical protein [K01206; EC 3.2.1.51]
* ATC03_01560: hypothetical protein [K12373; EC 3.2.1.52]
* ATC03_02810: hypothetical protein [K12373; EC 3.2.1.52]
* ATC03_06025: hypothetical protein [K12373; EC 3.2.1.52]
* ATC03_06030: hypothetical protein [K12373; EC 3.2.1.52]
* ATC03_03880: beta-mannosidase [K01192; EC 3.2.1.25]
